Organism: Bactrocera dorsalis. Proteins placed by automatic annotation (unreviewed entries).

Sub-pathway: L-homocysteine from S-adenosyl-L-homocysteine
Step 1 of 1: adenosylhomocysteinase (EC 3.13.2.1). Genes: LOC105225053 (A0A034VG52), LOC105224130 (A0A034VRE6)
  S-adenosyl-L-homocysteine + H2O = L-homocysteine + adenosine [RHEA:21708]

Pathway: L-homocysteine biosynthesis (amino-acid biosynthesis) in Bactrocera dorsalis.
